Organism: Drosophila guanche. Proteins placed by automatic annotation (unreviewed entries).

Member: medium-chain acyl-CoA dehydrogenase (EC 1.3.8.7). Genes: DGUA_6G014439 (A0A3B0JW24)
  a medium-chain 2,3-saturated fatty acyl-CoA + oxidized [electron-transfer flavoprotein] + H(+) = a medium-chain (2E)-enoyl-CoA + reduced [electron-transfer flavoprotein] [RHEA:14477]

Pathway: mitochondrial fatty acid beta-oxidation (lipid metabolism) in Drosophila guanche.
